Betaine biosynthesis via choline pathway in Mesorhizobium delmotii

Class: Amine and polyamine biosynthesis. Proteins placed by automatic annotation (unreviewed entries).

Sub-pathway: betaine from betaine aldehyde
Step 1 of 1: betaine-aldehyde dehydrogenase (EC 1.2.1.8); choline dehydrogenase (EC 1.1.99.1). Genes: betA (BQ8482_250052, A0A2P9AM16)
  betaine aldehyde + NAD(+) + H2O = glycine betaine + NADH + 2 H(+) [RHEA:15305]
  choline + A = betaine aldehyde + AH2 [RHEA:17433]
Step 1 of 1: betaine-aldehyde dehydrogenase (EC 1.2.1.8). Genes: betB (BQ8482_250053, A0A2P9AM05)
  betaine aldehyde + NAD(+) + H2O = glycine betaine + NADH + 2 H(+) [RHEA:15305]
  betaine aldehyde + NADP(+) + H2O = glycine betaine + NADPH + 2 H(+) [RHEA:30067]

Not placed at a step:
Other members. Genes: betI (BQ8482_250049, A0A2P9AM17)
